Proline biosynthesis in Aeropyrum pernix K1

Genome GCF_000011125.1 (Crenarchaeota); 2 of 4 orthologous groups present.

- ProC, Pyrroline-5-carboxylate reductase (COG0345; EC 1.5.1.2): APE_RS00495 (WP_010865523.1, 279 aa)
  (1) L-proline + NAD(+) = (S)-1-pyrroline-5-carboxylate + NADH + 2 H(+). (2) L-proline + NADP(+) = (S)-1-pyrroline-5-carboxylate + NADPH + 2 H(+)
- OCDMu, Ornithine cyclodeaminase (COG2423; EC 4.3.1.12): APE_RS03315 (WP_148678971.1, 297 aa)
  L-ornithine = L-proline + NH4(+)
Not found in this genome: ProB (COG0263), ProA (COG0014)
